Carbohydrate-active enzymes of one genome, by CAZy family (locus or protein name [GenBank protein]).
Glycoside Hydrolases (GH) in 39 proteins; GlycosylTransferases (GT) in 30 proteins; Carbohydrate Esterases (CE) in 4 proteins; Carbohydrate-Binding Modules (CBM) in 8 proteins

GH1 (1): BALAC2494_01677 [AEK29599.1]
GH2 (2): BALAC2494_00857 [AEK29725.1]; BALAC2494_00644 [AEK29936.1]
GH3 (3): BALAC2494_01073 [AEK29487.1]; BALAC2494_01188 [AEK31015.1]; BALAC2494_00225 [AEK30475.1]
GH5+CBM10 (1): BALAC2494_01288 [AEK30917.1]
GH13 (9): BALAC2494_01751 [AEK29583.1]; BALAC2494_01151 [AEK31055.1]; BALAC2494_01174 [AEK31031.1]; BALAC2494_01282 [AEK30925.1]; BALAC2494_01923 [AEK30585.1]; BALAC2494_00702 [AEK30404.1]; BALAC2494_01207 (fragment) [AEK30376.1]; BALAC2494_02032 (fragment) [AEK30377.1]; BALAC2494_01206 (fragment) [AEK30378.1]
GH25 (2): BALAC2494_01231 [AEK30981.1]; BALAC2494_01232 [AEK30980.1]
GH30 (2): BALAC2494_01320 [AEK30886.1]; BALAC2494_01068 [AEK29492.1]
GH32 (1): BALAC2494_01473 [AEK30707.1]
GH36 (3): BALAC2494_01144 [AEK31066.1]; BALAC2494_01149 [AEK31059.1]; BALAC2494_01213 [AEK31001.1]
GH42 (2): BALAC2494_01067 [AEK29493.1]; BALAC2494_00637 [AEK29945.1]
GH43 (1): BALAC2494_00612 [AEK29971.1]
GH43+CBM91 (2): BALAC2494_00605 [AEK29979.1]; BALAC2494_00608 [AEK29976.1]
GH51 (1): BALAC2494_01056 [AEK29504.1]
GH77 (2): BALAC2494_01173 [AEK31033.1]; BALAC2494_00759 [AEK29825.1]
GH94 (1): BALAC2494_01318 (fragment) [AEK30890.1]
GH127 (1): BALAC2494_01156 [AEK31051.1]
GHnc (1): BALAC2494_01364 [AEK30837.1]
GT1 (1): BALAC2494_01335 (fragment) [AEK30869.1]
GT2 (15): BALAC2494_01334 [AEK30870.1]; BALAC2494_01223 [AEK30990.1]; BALAC2494_01333 [AEK30871.1]; BALAC2494_01359 [AEK30841.1]; BALAC2494_01233 [AEK30979.1]; BALAC2494_01351 [AEK30849.1]; BALAC2494_01352 [AEK30848.1]; BALAC2494_00631 [AEK29951.1]; BALAC2494_01349 [AEK30851.1]; BALAC2494_01354 [AEK30846.1]; BALAC2494_01345 [AEK30858.1]; BALAC2494_01236 [AEK30975.1]; BALAC2494_01347 [AEK30853.1]; BALAC2494_00633 [AEK29949.1]; BALAC2494_01237 [AEK30974.1]
GT4 (4): BALAC2494_00245 [AEK30341.1]; BALAC2494_00519 [AEK30073.1]; BALAC2494_00298 [AEK30279.1]; BALAC2494_00144 [AEK30552.1]
GT35 (1): BALAC2494_01045 [AEK29515.1]
GT39 (1): BALAC2494_01193 [AEK31010.1]
GT51 (2): BALAC2494_00904 [AEK29671.1]; BALAC2494_01376 [AEK30824.1]
GT111 (1): BALAC2494_01348 [AEK30852.1]
GT119 (2): BALAC2494_00044 [AEK30665.1]; BALAC2494_01035 [AEK29528.1]
GT127 (1): BALAC2494_01350 [AEK30850.1]
GTnc (2): BALAC2494_01775 [AEK30854.1]; BALAC2494_00004 [AEK30454.1]
CE2 (1): BALAC2494_01853 [AEK29598.1]
CE4 (2): BALAC2494_00996 [AEK29570.1]; BALAC2494_00949 [AEK29621.1]
CE20 (1): BALAC2494_00607 [AEK29977.1]
CBM23 (1): BALAC2494_01971 [AEK29453.1]
CBM48+GH13 (4): BALAC2494_00010 [AEK30447.1]; BALAC2494_00756 [AEK29828.1]; BALAC2494_00433 [AEK30429.1]; BALAC2494_01178 [AEK31027.1]

This is Bifidobacterium animalis subsp. lactis CNCM I-2494.